Pectin degradation in Vibrio casei

Class: Glycan metabolism. Proteins placed by automatic annotation (unreviewed entries).

Sub-pathway: 2-dehydro-3-deoxy-D-gluconate from pectin
Step 4 of 5: 5-dehydro-4-deoxy-D-glucuronate isomerase (EC 5.3.1.17). Genes: kduI (CIK83_14400, A0A368LIP1)
  5-dehydro-4-deoxy-D-glucuronate = 3-deoxy-D-glycero-2,5-hexodiulosonate [RHEA:23896]
